Aromatic Compounds Degradation, B Ketoadipate pathway in Rhodoferax antarcticus DSM 24876
Subsystem of EMBL GEMs Rhodoferax antarcticus DSM 24876, a genome-scale metabolic model of Rhodoferax antarcticus DSM 24876. It holds 7 reactions and 3 genes.
The model file names no subsystems; reactions are grouped by the subsystem or pathway that their identifiers have in BiGG, VMH, KEGG or MetaCyc, so a group may be only a fragment of its pathway.

1. Benzoate 1,2-dioxygenase, EC 1.14.12.10
   H+ + Nicotinamide adenine dinucleotide - reduced + O2 + Benzoate -> Nicotinamide adenine dinucleotide + Cis-1,2-Dihydroxycyclohexa-3,5-diene-1-carboxylate  (cytosol)

2. 1,2-dihydrodihydroxybenzoate dehydrogenase, EC 1.3.1.25
   Nicotinamide adenine dinucleotide + Cis-1,2-Dihydroxycyclohexa-3,5-diene-1-carboxylate -> CO2 + Nicotinamide adenine dinucleotide - reduced + Catechol  (cytosol)
   Genes: WP_075585626.1

3. Catechol 1,2-dioxygenase;, EC 1.13.11.1
   O2 + Catechol -> 2 H+ + Cis,cis-Muconate  (cytosol)

4. Muconate cycloisomerase, EC 5.5.1.1
   H+ + Cis,cis-Muconate <-> Mucolactone  (cytosol)
   Genes: WP_075586728.1

5. Mucolactone isomerase, EC 5.3.3.4
   Mucolactone <-> 5-Oxo-4,5-dihydrofuran-2-acetate  (cytosol)

6. 3-oxoadipate enol-lactone hydrolase, EC 3.1.1.24
   H2O + 5-Oxo-4,5-dihydrofuran-2-acetate -> H+ + 3-Oxoadipate  (cytosol)
   Genes: WP_075585130.1

7. 3-oxoadipate CoA-transferase, EC 2.8.3.6
   Succinyl-CoA + 3-Oxoadipate -> 3-Oxoadipyl-CoA + Succinate  (cytosol)

Genes: WP_075585626.1, WP_075586728.1, WP_075585130.1